A KEGG organism pathway
Organism: Francisella tularensis subsp. novicida U112 (Prokaryotes > Bacteria > other Gammaproteobacteria > Francisella)
The steps and any description are KEGG's general ones. This genome's genes are matched to them by orthology.

[Genes]
AW25_285: outer membrane efflux family protein [K12340]
secD (AW25_914): export membrane protein SecD [K03072]
secF (AW25_915): export membrane protein SecF [K03074]
secE (AW25_424): preprotein translocase, SecE subunit [K03073]
secG (AW25_359): preprotein translocase, SecG subunit [K03075]
secY (AW25_1783): preprotein translocase, SecY subunit [K03076]
yajC (AW25_913): preprotein translocase, YajC subunit [K03210]
yidC (AW25_127): membrane protein insertase [K03217]
secA (AW25_1353): preprotein translocase, SecA subunit [K03070; EC 7.4.2.8]
ftsY (AW25_402): signal recognition particle-docking protein FtsY [K03110]
secB (AW25_491): protein-export chaperone SecB [K03071]
secB (AW25_79): protein-export chaperone SecB [K03071]
ffh (AW25_1176): signal recognition particle protein [K03106; EC 3.6.5.4]

The pathway described above: Bacterial secretion system - Francisella tularensis subsp. novicida U112
KEGG pathway ftx03070
Class: Environmental Information Processing > Membrane transport
